Transferases: transferring nitrogenous groups (EC 2.6) in the metabolic network bigg_iAF1260 of Escherichia coli (strain K12)

- O-Phospho-4-hydroxy-L-threonine:2-oxoglutarate aminotransferase (OHPBAT): 2-oxoglutarate + 4-(phosphooxy)-L-threonine <=> (R)-3-hydroxy-2-oxo-4-phosphooxybutanoate + L-glutamate [cytoplasm]. Genes: serC. EC 2.6.1.52
- Putrescine Transaminase (PTRCTA): putrescine + 2-oxoglutarate => 4-aminobutanal + L-glutamate [cytoplasm]. Genes: patA. EC 2.6.1.29, 2.6.1.82
- Succinyldiaminopimelate transaminase (SDPTA): 2-oxoglutarate + N-succinyl-(2S,6S)-2,6-diaminopimelate <=> (S)-2-succinylamino-6-oxoheptanedioate + L-glutamate [cytoplasm]. Genes: argD. EC 2.6.1.17
- Succinylornithine transaminase (SOTA): N(2)-succinyl-L-ornithine + 2-oxoglutarate => N-succinyl-L-glutamate 5-semialdehyde + L-glutamate [cytoplasm]. Genes: astC. EC 2.6.1.81
- UDP-4''-ketopentose:UDP-4-amino-4-deoxy-L-arabinose aminotransferase (UDPKAAT): 2-oxoglutarate + UDP-4-amino-4-deoxy-beta-L-arabinose <=> UDP-beta-L-threo-pentopyranos-4-ulose + L-glutamate [cytoplasm]. Genes: arnB. EC 2.6.1.87
- Valine-pyruvate aminotransferase (VPAMTr): L-alanine + 3-methyl-2-oxobutanoate => L-valine + pyruvate [cytoplasm]. Genes: avtA. EC 2.6.1.66
- Phenylalanine transaminase (PHETA1): 2-oxoglutarate + L-phenylalanine <=> 3-phenylpyruvate + L-glutamate [cytoplasm]. Genes: aspC or ilvE or tyrB. EC 2.6.1.1, 2.6.1.42, 2.6.1.57
- DTDP-4-amino-4,6-dideoxy-D-glucose transaminase (TDPAGTA): dTDP-4-dehydro-6-deoxy-alpha-D-glucose + L-glutamate => dTDP-4-amino-4,6-dideoxy-alpha-D-glucose + 2-oxoglutarate [cytoplasm]. Genes: wecE. EC 2.6.1.59
- Adenosylmethionine-8-amino-7-oxononanoate transaminase (AMAOTr): (7R,8S)-7,8-diammoniononanoate + S-Adenosyl-4-methylthio-2-oxobutanoate <=> S-adenosyl-L-methionine + (8S)-8-amino-7-oxononanoate [cytoplasm]. Genes: bioA. EC 2.6.1.62
- Tyrosine transaminase (TYRTA): 2-oxoglutarate + L-tyrosine <=> 3-(4-hydroxyphenyl)pyruvate + L-glutamate [cytoplasm]. Genes: aspC or tyrB. EC 2.6.1.1, 2.6.1.57
- Glutamine-fructose-6-phosphate transaminase (GF6PTA): beta-D-fructose 6-phosphate + L-glutamine => alpha-D-glucosamine 6-phosphate + L-glutamate [cytoplasm]. Genes: glmS. EC 2.6.1.16
- Phosphoserine transaminase (PSERT): 3-phosphooxypyruvate + L-glutamate => O-phospho-L-serine + 2-oxoglutarate [cytoplasm]. Genes: serC. EC 2.6.1.52
- Isoleucine transaminase (ILETA): 3-methyl-2-oxopentanoate + L-glutamate <=> L-isoleucine + 2-oxoglutarate [cytoplasm]. Genes: ilvE. EC 2.6.1.42
- Aspartate transaminase (ASPTA): L-aspartate + 2-oxoglutarate <=> oxaloacetate + L-glutamate [cytoplasm]. Genes: aspC. EC 2.6.1.1
- Leucine transaminase (irreversible) (LEUTAi): 4-methyl-2-oxopentanoate + L-glutamate => L-leucine + 2-oxoglutarate [cytoplasm]. Genes: ilvE or tyrB. EC 2.6.1.42, 2.6.1.57
- 4-aminobutyrate transaminase (ABTA): 2-oxoglutarate + 4-aminobutanoate => succinate semialdehyde + L-glutamate [cytoplasm]. Genes: gabT or puuE. EC 2.6.1.19
- Acetylornithine transaminase (ACOTA): N-acetyl-L-glutamate 5-semialdehyde + L-glutamate <=> 2-oxoglutarate + N(2)-acetyl-L-ornithine [cytoplasm]. Genes: argD or astC. EC 2.6.1.11
- 4-amino-4-deoxychorismate synthase (ADCS): chorismate + L-glutamine => 4-amino-4-deoxychorismate + L-glutamate [cytoplasm]. Genes: pabA and pabB. EC 2.6.1.85
- D-alanine transaminase (ALATA_D2): D-alanine + pyridoxal 5'-phosphate => pyruvate + pyridoxamine 5'-phosphate [cytoplasm]. Genes: glyA or ltaE. EC 2.6.1.30, 2.6.1.54
- L-alanine transaminase (ALATA_L): L-alanine + 2-oxoglutarate <=> pyruvate + L-glutamate [cytoplasm]. EC 2.6.1.2
- Alanine transaminase (ALATA_L2): L-alanine + pyridoxal 5'-phosphate => pyruvate + pyridoxamine 5'-phosphate [cytoplasm]. Genes: glyA or ltaE. EC 2.6.1.54
- Histidinol-phosphate transaminase (HSTPT): 3-(imidazol-4-yl)-2-oxopropyl phosphate + L-glutamate => 2-oxoglutarate + L-histidinol phosphate [cytoplasm]. Genes: hisC. EC 2.6.1.9
- 2-keto-4-methylthiobutyrate transamination (UNK3): 4-methylsulfanyl-2-oxobutanoate + L-glutamate => 2-oxoglutarate + L-methionine [cytoplasm]. EC 2.6.1.57
- Valine transaminase (VALTA): L-valine + 2-oxoglutarate <=> 3-methyl-2-oxobutanoate + L-glutamate [cytoplasm]. Genes: ilvE. EC 2.6.1.42
